# Mismatch repair - Caballeronia insecticola
KEGG pathway buo03430
Organism: Caballeronia insecticola (Prokaryotes > Bacteria > Betaproteobacteria > Caballeronia)
Derived from the reference map by orthology, which does not show that the pathway is active here.
Class: Genetic Information Processing > Replication and repair

## Genes
* mutS (BRPE64_ACDS17980): DNA mismatch repair protein MutS [K03555]
* mutL (BRPE64_ACDS04520): DNA mismatch repair protein MutL [K03572]
* uvrD (BRPE64_ACDS18750): UvrD/REP helicase [K03657; EC 5.6.2.4]
* BRPE64_ACDS20140: UvrD/REP helicase [K03657; EC 5.6.2.4]
* xseA (BRPE64_ACDS22420): exodeoxyribonuclease 7 large subunit [K03601; EC 3.1.11.6]
* xseB (BRPE64_BCDS12150): exodeoxyribonuclease 7 small subunit [K03602; EC 3.1.11.6]
* recJ (BRPE64_ACDS18270): single-stranded-DNA-specific exonuclease RecJ [K07462; EC 3.1.-.-]
* ssb (BRPE64_ACDS02680): single-stranded DNA-binding protein [K03111]
* dnaE (BRPE64_ACDS09240): DNA polymerase III alpha subunit [K02337; EC 2.7.7.7]
* dnaN (BRPE64_ACDS00020): DNA polymerase III subunit beta [K02338; EC 2.7.7.7]
* dnaX (BRPE64_ACDS16080): DNA polymerase III subunits gamma and tau [K02343; EC 2.7.7.7]
* holA (BRPE64_ACDS23190): DNA polymerase III delta subunit [K02340; EC 2.7.7.7]
* holB (BRPE64_ACDS13930): DNA polymerase III delta prime subunit [K02341; EC 2.7.7.7]
* BRPE64_ACDS07620: DNA polymerase III epsilon subunit [K02342; EC 2.7.7.7]
* dnaQ (BRPE64_ACDS19440): DNA polymerase III epsilon subunit [K02342; EC 2.7.7.7]
* ydjQ (BRPE64_BCDS11360): DNA polymerase III epsilon subunit [K02342; EC 2.7.7.7]
* BRPE64_ACDS06370: DNA polymerase III chi subunit HolC [K02339; EC 2.7.7.7]
* ligA (BRPE64_ACDS11820): DNA ligase [K01972; EC 6.5.1.2]
